cokagem C.okamuranus carotenoid curated: TCA cycle I (prokaryotic)
Organism: Cladosiphon okamuranus
9 reactions and 41 genes.

reaction | equation | compartment | EC | gene rule | PMID
fumarase C | (S)-malate <-> fumarate + H2O | cytosol | - | (g3749.t1) or (g15112.t1) | -
malate dehydrogenase | NAD+ + (S)-malate <-> NADH + oxaloacetate + H+ | cytosol | - | (g12706.t1) or (g14471.t1) or (g9621.t1) or (g15514.t1) or (g16860.t1) or (g17236.t1) | -
citrate synthase | acetyl-CoA + H2O + oxaloacetate -> citrate + CoA + H+ | cytosol | - | g16222.t1 | -
aconitate hydratase | citrate <-> cis-aconitate + H2O | cytosol | - | (g7787.t1) or (g9421.t1) | -
cis-aconitate hydratase | H2O + cis-aconitate <-> D-threo-isocitrate | cytosol | - | (g7787.t1) or (g9421.t1) | -
isocitrate dehydrogenase | D-threo-isocitrate + NADP+ <-> 2-oxoglutarate + CO2 + NADPH | cytosol | - | g10656.t1 | -
2-oxoglutarate dehydrogenase complex | 2-oxoglutarate + NAD+ + CoA -> succinyl-CoA + NADH + CO2 | cytosol | - | (g14372.t1) or (g9024.t1) | -
succinyl-CoA synthetase | CoA + ATP + succinate <-> succinyl-CoA + phosphate + ADP | cytosol | - | g8955.t1 | -
succinate dehydrogenase (ubiquinone) | an electron-transfer quinone + succinate -> an electron-transfer quinol + fumarate | cytosol | - | (g11063.t1) or (g10177.t1) or (g3924.t1) or (g17302.t1) or (g7468.t1) or (g5727.t1) or (g9512.t3) or (g9512.t2) or (g10164.t1) or (g7537.t1) or (g11912.t1) or (g15081.t1) or (g6566.t1) or (g10905.t1) or (g9512.t1) or (g13729.t1) or (g4710.t1) or (g7296.t1) or (g13730.t1) or (g10364.t2) or (g10364.t1) or (g7537.t2) or (g10165.t1) or (g4710.t2) or (g8977.t1) or (g3925.t1) | -